LOC105155794 targets (part 1 of 3)
Sesamum indicum, PlantRegMap

Product: transcription factor IIIA
Method: promoter scan with the factor's binding motif, no further support

Genes with the motif in their promoter (5642):
LOC105155175, LOC105155178, LOC105155179, LOC105155181, LOC105155183, LOC105155185, LOC105155191, LOC105155193, LOC105155200, LOC105155205, LOC105155210, LOC105155212, LOC105155215, LOC105155218, LOC105155222, LOC105155225, LOC105155228, LOC105155231, LOC105155244, LOC105155245, LOC105155247, LOC105155251, LOC105155261, LOC105155263, LOC105155276,
LOC105155277, LOC105155279, LOC105155280, LOC105155293, LOC105155295, LOC105155321, LOC105155332, LOC105155335, LOC105155337, LOC105155339, LOC105155359, LOC105155363, LOC105155367, LOC105155378, LOC105155383, LOC105155388, LOC105155389, LOC105155394, LOC105155396, LOC105155421, LOC105155422, LOC105155434, LOC105155455, LOC105155456, LOC105155461,
LOC105155463, LOC105155464, LOC105155467, LOC105155468, LOC105155472, LOC105155473, LOC105155481, LOC105155486, LOC105155490, LOC105155492, LOC105155493, LOC105155498, LOC105155501, LOC105155504, LOC105155509, LOC105155519, LOC105155525, LOC105155526, LOC105155528, LOC105155535, LOC105155541, LOC105155557, LOC105155559, LOC105155561, LOC105155564,
LOC105155565, LOC105155567, LOC105155570, LOC105155571, LOC105155577, LOC105155592, LOC105155595, LOC105155605, LOC105155618, LOC105155620, LOC105155621, LOC105155633, LOC105155635, LOC105155638, LOC105155643, LOC105155646, LOC105155661, LOC105155663, LOC105155664, LOC105155666, LOC105155668, LOC105155677, LOC105155679, LOC105155680, LOC105155684,
LOC105155686, LOC105155689, LOC105155690, LOC105155697, LOC105155701, LOC105155704, LOC105155714, LOC105155715, LOC105155718, LOC105155722, LOC105155728, LOC105155732, LOC105155736, LOC105155738, LOC105155739, LOC105155743, LOC105155753, LOC105155757, LOC105155760, LOC105155761, LOC105155770, LOC105155798, LOC105155803, LOC105155804, LOC105155807,
LOC105155813, LOC105155817, LOC105155824, LOC105155826, LOC105155834, LOC105155837, LOC105155838, LOC105155844, LOC105155846, LOC105155847, LOC105155853, LOC105155857, LOC105155858, LOC105155868, LOC105155869, LOC105155870, LOC105155872, LOC105155877, LOC105155882, LOC105155891, LOC105155900, LOC105155903, LOC105155915, LOC105155921, LOC105155924,
LOC105155943, LOC105155946, LOC105155947, LOC105155949, LOC105155951, LOC105155969, LOC105155970, LOC105155978, LOC105155980, LOC105155999, LOC105156004, LOC105156005, LOC105156012, LOC105156014, LOC105156016, LOC105156019, LOC105156020, LOC105156025, LOC105156029, LOC105156036, LOC105156039, LOC105156042, LOC105156046, LOC105156047, LOC105156058,
LOC105156060, LOC105156062, LOC105156064, LOC105156067, LOC105156069, LOC105156070, LOC105156071, LOC105156078, LOC105156081, LOC105156084, LOC105156092, LOC105156093, LOC105156095, LOC105156109, LOC105156117, LOC105156125, LOC105156127, LOC105156134, LOC105156137, LOC105156139, LOC105156141, LOC105156144, LOC105156150, LOC105156154, LOC105156155,
LOC105156160, LOC105156165, LOC105156166, LOC105156167, LOC105156171, LOC105156172, LOC105156178, LOC105156181, LOC105156182, LOC105156187, LOC105156189, LOC105156191, LOC105156192, LOC105156196, LOC105156197, LOC105156205, LOC105156213, LOC105156218, LOC105156219, LOC105156220, LOC105156228, LOC105156241, LOC105156243, LOC105156249, LOC105156250,
LOC105156252, LOC105156258, LOC105156262, LOC105156264, LOC105156276, LOC105156285, LOC105156288, LOC105156289, LOC105156291, LOC105156295, LOC105156297, LOC105156298, LOC105156299, LOC105156301, LOC105156303, LOC105156304, LOC105156307, LOC105156309, LOC105156314, LOC105156324, LOC105156331, LOC105156336, LOC105156337, LOC105156339, LOC105156341,
LOC105156345, LOC105156347, LOC105156357, LOC105156361, LOC105156364, LOC105156367, LOC105156368, LOC105156371, LOC105156372, LOC105156378, LOC105156381, LOC105156382, LOC105156385, LOC105156393, LOC105156412, LOC105156414, LOC105156415, LOC105156424, LOC105156428, LOC105156436, LOC105156437, LOC105156439, LOC105156440, LOC105156445, LOC105156447,
LOC105156454, LOC105156462, LOC105156469, LOC105156472, LOC105156475, LOC105156488, LOC105156498, LOC105156504, LOC105156516, LOC105156520, LOC105156523, LOC105156525, LOC105156530, LOC105156535, LOC105156538, LOC105156541, LOC105156542, LOC105156543, LOC105156546, LOC105156550, LOC105156554, LOC105156557, LOC105156558, LOC105156564, LOC105156567,
LOC105156568, LOC105156570, LOC105156572, LOC105156574, LOC105156578, LOC105156582, LOC105156588, LOC105156603, LOC105156608, LOC105156609, LOC105156620, LOC105156621, LOC105156624, LOC105156631, LOC105156633, LOC105156637, LOC105156642, LOC105156647, LOC105156652, LOC105156666, LOC105156678, LOC105156690, LOC105156694, LOC105156697, LOC105156698,
LOC105156699, LOC105156701, LOC105156712, LOC105156714, LOC105156716, LOC105156717, LOC105156718, LOC105156722, LOC105156723, LOC105156737, LOC105156748, LOC105156753, LOC105156757, LOC105156768, LOC105156769, LOC105156772, LOC105156777, LOC105156779, LOC105156789, LOC105156792, LOC105156793, LOC105156794, LOC105156800, LOC105156803, LOC105156805,
LOC105156807, LOC105156809, LOC105156810, LOC105156820, LOC105156822, LOC105156826, LOC105156827, LOC105156828, LOC105156830, LOC105156831, LOC105156839, LOC105156857, LOC105156867, LOC105156869, LOC105156874, LOC105156875, LOC105156876, LOC105156877, LOC105156878, LOC105156879, LOC105156884, LOC105156887, LOC105156897, LOC105156911, LOC105156916,
LOC105156922, LOC105156926, LOC105156927, LOC105156928, LOC105156936, LOC105156939, LOC105156942, LOC105156952, LOC105156954, LOC105156958, LOC105156965, LOC105156967, LOC105156976, LOC105156983, LOC105156984, LOC105156989, LOC105156990, LOC105156996, LOC105157002, LOC105157010, LOC105157027, LOC105157028, LOC105157030, LOC105157032, LOC105157034,
LOC105157040, LOC105157048, LOC105157052, LOC105157055, LOC105157056, LOC105157064, LOC105157065, LOC105157069, LOC105157070, LOC105157083, LOC105157087, LOC105157088, LOC105157090, LOC105157094, LOC105157099, LOC105157103, LOC105157109, LOC105157112, LOC105157114, LOC105157116, LOC105157117, LOC105157118, LOC105157120, LOC105157123, LOC105157126,
LOC105157128, LOC105157133, LOC105157136, LOC105157140, LOC105157141, LOC105157145, LOC105157152, LOC105157155, LOC105157157, LOC105157158, LOC105157160, LOC105157161, LOC105157170, LOC105157187, LOC105157197, LOC105157207, LOC105157211, LOC105157213, LOC105157219, LOC105157221, LOC105157228, LOC105157230, LOC105157234, LOC105157237, LOC105157242,
LOC105157247, LOC105157252, LOC105157256, LOC105157257, LOC105157267, LOC105157282, LOC105157285, LOC105157287, LOC105157293, LOC105157304, LOC105157309, LOC105157315, LOC105157330, LOC105157331, LOC105157337, LOC105157338, LOC105157339, LOC105157344, LOC105157349, LOC105157357, LOC105157376, LOC105157377, LOC105157379, LOC105157380, LOC105157382,
LOC105157383, LOC105157386, LOC105157387, LOC105157389, LOC105157392, LOC105157396, LOC105157402, LOC105157404, LOC105157405, LOC105157406, LOC105157408, LOC105157409, LOC105157413, LOC105157416, LOC105157420, LOC105157422, LOC105157424, LOC105157425, LOC105157427, LOC105157431, LOC105157435, LOC105157436, LOC105157442, LOC105157452, LOC105157453,
LOC105157455, LOC105157457, LOC105157458, LOC105157459, LOC105157461, LOC105157462, LOC105157467, LOC105157470, LOC105157475, LOC105157481, LOC105157483, LOC105157489, LOC105157496, LOC105157499, LOC105157500, LOC105157506, LOC105157507, LOC105157508, LOC105157526, LOC105157536, LOC105157539, LOC105157540, LOC105157541, LOC105157558, LOC105157561,
LOC105157569, LOC105157577, LOC105157580, LOC105157601, LOC105157602, LOC105157607, LOC105157609, LOC105157611, LOC105157622, LOC105157627, LOC105157630, LOC105157644, LOC105157649, LOC105157653, LOC105157654, LOC105157657, LOC105157669, LOC105157670, LOC105157674, LOC105157680, LOC105157681, LOC105157683, LOC105157685, LOC105157686, LOC105157688,
LOC105157691, LOC105157692, LOC105157700, LOC105157710, LOC105157718, LOC105157721, LOC105157725, LOC105157726, LOC105157731, LOC105157742, LOC105157743, LOC105157749, LOC105157750, LOC105157753, LOC105157754, LOC105157768, LOC105157779, LOC105157782, LOC105157783, LOC105157784, LOC105157787, LOC105157791, LOC105157793, LOC105157797, LOC105157799,
LOC105157803, LOC105157805, LOC105157807, LOC105157819, LOC105157820, LOC105157821, LOC105157822, LOC105157826, LOC105157827, LOC105157830, LOC105157833, LOC105157836, LOC105157838, LOC105157843, LOC105157844, LOC105157851, LOC105157852, LOC105157856, LOC105157860, LOC105157890, LOC105157893, LOC105157897, LOC105157898, LOC105157899, LOC105157900,
LOC105157909, LOC105157910, LOC105157912, LOC105157913, LOC105157916, LOC105157918, LOC105157921, LOC105157922, LOC105157927, LOC105157937, LOC105157938, LOC105157939, LOC105157940, LOC105157956, LOC105157957, LOC105157961, LOC105157963, LOC105157967, LOC105157968, LOC105157969, LOC105157976, LOC105157978, LOC105157979, LOC105157986, LOC105157996,
LOC105157999, LOC105158002, LOC105158007, LOC105158010, LOC105158015, LOC105158023, LOC105158025, LOC105158026, LOC105158044, LOC105158046, LOC105158048, LOC105158049, LOC105158050, LOC105158055, LOC105158058, LOC105158061, LOC105158066, LOC105158067, LOC105158068, LOC105158072, LOC105158075, LOC105158082, LOC105158092, LOC105158100, LOC105158114,
LOC105158120, LOC105158129, LOC105158130, LOC105158139, LOC105158146, LOC105158148, LOC105158155, LOC105158166, LOC105158170, LOC105158172, LOC105158175, LOC105158176, LOC105158180, LOC105158181, LOC105158186, LOC105158187, LOC105158199, LOC105158200, LOC105158211, LOC105158214, LOC105158217, LOC105158222, LOC105158225, LOC105158230, LOC105158235,
LOC105158237, LOC105158242, LOC105158243, LOC105158244, LOC105158246, LOC105158248, LOC105158252, LOC105158254, LOC105158271, LOC105158273, LOC105158274, LOC105158276, LOC105158277, LOC105158279, LOC105158286, LOC105158296, LOC105158299, LOC105158304, LOC105158305, LOC105158313, LOC105158326, LOC105158328, LOC105158337, LOC105158339, LOC105158341,
LOC105158349, LOC105158354, LOC105158356, LOC105158358, LOC105158363, LOC105158369, LOC105158374, LOC105158376, LOC105158377, LOC105158378, LOC105158381, LOC105158385, LOC105158386, LOC105158387, LOC105158391, LOC105158393, LOC105158411, LOC105158412, LOC105158424, LOC105158426, LOC105158429, LOC105158431, LOC105158432, LOC105158433, LOC105158435,
LOC105158440, LOC105158444, LOC105158458, LOC105158468, LOC105158472, LOC105158476, LOC105158477, LOC105158486, LOC105158487, LOC105158491, LOC105158494, LOC105158496, LOC105158497, LOC105158499, LOC105158500, LOC105158510, LOC105158517, LOC105158518, LOC105158519, LOC105158520, LOC105158525, LOC105158527, LOC105158528, LOC105158532, LOC105158537,
LOC105158554, LOC105158565, LOC105158567, LOC105158571, LOC105158575, LOC105158577, LOC105158578, LOC105158580, LOC105158581, LOC105158587, LOC105158588, LOC105158591, LOC105158594, LOC105158595, LOC105158597, LOC105158610, LOC105158612, LOC105158616, LOC105158619, LOC105158622, LOC105158623, LOC105158628, LOC105158630, LOC105158632, LOC105158637,
LOC105158643, LOC105158652, LOC105158653, LOC105158654, LOC105158660, LOC105158673, LOC105158676, LOC105158683, LOC105158687, LOC105158693, LOC105158696, LOC105158708, LOC105158713, LOC105158714, LOC105158717, LOC105158723, LOC105158727, LOC105158729, LOC105158736, LOC105158737, LOC105158738, LOC105158751, LOC105158752, LOC105158762, LOC105158765,
LOC105158772, LOC105158778, LOC105158787, LOC105158789, LOC105158790, LOC105158794, LOC105158795, LOC105158796, LOC105158798, LOC105158801, LOC105158804, LOC105158806, LOC105158813, LOC105158814, LOC105158817, LOC105158818, LOC105158819, LOC105158822, LOC105158823, LOC105158825, LOC105158828, LOC105158837, LOC105158840, LOC105158843, LOC105158852,
LOC105158858, LOC105158860, LOC105158862, LOC105158863, LOC105158866, LOC105158871, LOC105158876, LOC105158884, LOC105158888, LOC105158892, LOC105158894, LOC105158918, LOC105158929, LOC105158930, LOC105158941, LOC105158943, LOC105158960, LOC105158963, LOC105158964, LOC105158965, LOC105158967, LOC105158969, LOC105158970, LOC105158979, LOC105158981,
LOC105158990, LOC105158991, LOC105158994, LOC105159000, LOC105159004, LOC105159007, LOC105159018, LOC105159022, LOC105159025, LOC105159026, LOC105159028, LOC105159032, LOC105159036, LOC105159045, LOC105159049, LOC105159057, LOC105159059, LOC105159060, LOC105159061, LOC105159065, LOC105159066, LOC105159069, LOC105159070, LOC105159071, LOC105159076,
LOC105159078, LOC105159080, LOC105159082, LOC105159086, LOC105159087, LOC105159093, LOC105159100, LOC105159103, LOC105159107, LOC105159109, LOC105159113, LOC105159116, LOC105159118, LOC105159119, LOC105159121, LOC105159124, LOC105159140, LOC105159141, LOC105159144, LOC105159154, LOC105159155, LOC105159156, LOC105159157, LOC105159166, LOC105159170,
LOC105159174, LOC105159176, LOC105159188, LOC105159189, LOC105159190, LOC105159192, LOC105159195, LOC105159196, LOC105159197, LOC105159203, LOC105159209, LOC105159212, LOC105159234, LOC105159241, LOC105159243, LOC105159244, LOC105159248, LOC105159255, LOC105159266, LOC105159270, LOC105159272, LOC105159281, LOC105159288, LOC105159289, LOC105159290,
LOC105159291, LOC105159293, LOC105159294, LOC105159297, LOC105159298, LOC105159300, LOC105159303, LOC105159310, LOC105159311, LOC105159313, LOC105159315, LOC105159316, LOC105159319, LOC105159325, LOC105159327, LOC105159337, LOC105159339, LOC105159342, LOC105159343, LOC105159347, LOC105159350, LOC105159361, LOC105159364, LOC105159366, LOC105159376,
LOC105159377, LOC105159388, LOC105159391, LOC105159398, LOC105159400, LOC105159409, LOC105159422, LOC105159424, LOC105159428, LOC105159431, LOC105159436, LOC105159443, LOC105159444, LOC105159452, LOC105159455, LOC105159457, LOC105159462, LOC105159471, LOC105159474, LOC105159480, LOC105159481, LOC105159487, LOC105159488, LOC105159490, LOC105159496,
LOC105159498, LOC105159503, LOC105159505, LOC105159512, LOC105159519, LOC105159522, LOC105159525, LOC105159530, LOC105159532, LOC105159533, LOC105159537, LOC105159538, LOC105159539, LOC105159540, LOC105159542, LOC105159552, LOC105159553, LOC105159559, LOC105159566, LOC105159577, LOC105159581, LOC105159589, LOC105159600, LOC105159606, LOC105159611,
LOC105159614, LOC105159615, LOC105159616, LOC105159627, LOC105159628, LOC105159630, LOC105159633, LOC105159635, LOC105159639, LOC105159643, LOC105159645, LOC105159646, LOC105159647, LOC105159653, LOC105159656, LOC105159659, LOC105159663, LOC105159664, LOC105159666, LOC105159679, LOC105159680, LOC105159682, LOC105159686, LOC105159687, LOC105159692,
LOC105159697, LOC105159698, LOC105159709, LOC105159713, LOC105159716, LOC105159719, LOC105159721, LOC105159726, LOC105159730, LOC105159739, LOC105159757, LOC105159758, LOC105159759, LOC105159760, LOC105159767, LOC105159777, LOC105159778, LOC105159784, LOC105159787, LOC105159788, LOC105159790, LOC105159807, LOC105159809, LOC105159810, LOC105159811,
LOC105159816, LOC105159820, LOC105159822, LOC105159831, LOC105159833, LOC105159845, LOC105159853, LOC105159860, LOC105159862, LOC105159868, LOC105159872, LOC105159873, LOC105159877, LOC105159880, LOC105159882, LOC105159887, LOC105159889, LOC105159893, LOC105159896, LOC105159902, LOC105159920, LOC105159923, LOC105159924, LOC105159929, LOC105159931,
LOC105159937, LOC105159946, LOC105159956, LOC105159960, LOC105159964, LOC105159966, LOC105159975, LOC105159979, LOC105159989, LOC105159991, LOC105159999, LOC105160002, LOC105160028, LOC105160035, LOC105160039, LOC105160040, LOC105160041, LOC105160048, LOC105160055, LOC105160072, LOC105160073, LOC105160074, LOC105160077, LOC105160080, LOC105160085,
LOC105160092, LOC105160099, LOC105160100, LOC105160101, LOC105160102, LOC105160107, LOC105160109, LOC105160114, LOC105160115, LOC105160118, LOC105160121, LOC105160122, LOC105160125, LOC105160131, LOC105160133, LOC105160141, LOC105160142, LOC105160149, LOC105160152, LOC105160159, LOC105160161, LOC105160162, LOC105160166, LOC105160169, LOC105160176,
LOC105160179, LOC105160182, LOC105160184, LOC105160189, LOC105160191, LOC105160193, LOC105160197, LOC105160198, LOC105160200, LOC105160206, LOC105160207, LOC105160211, LOC105160212, LOC105160215, LOC105160224, LOC105160226, LOC105160228, LOC105160232, LOC105160233, LOC105160234, LOC105160247, LOC105160248, LOC105160251, LOC105160257, LOC105160259,
LOC105160262, LOC105160263, LOC105160269, LOC105160275, LOC105160277, LOC105160281, LOC105160282, LOC105160286, LOC105160288, LOC105160289, LOC105160296, LOC105160301, LOC105160312, LOC105160317, LOC105160331, LOC105160338, LOC105160345, LOC105160348, LOC105160351, LOC105160361, LOC105160363, LOC105160367, LOC105160368, LOC105160372, LOC105160374,
LOC105160377, LOC105160381, LOC105160383, LOC105160388, LOC105160389, LOC105160391, LOC105160393, LOC105160395, LOC105160399, LOC105160411, LOC105160416, LOC105160423, LOC105160428, LOC105160433, LOC105160441, LOC105160449, LOC105160455, LOC105160473, LOC105160474, LOC105160476, LOC105160477, LOC105160481, LOC105160488, LOC105160493, LOC105160494,
LOC105160508, LOC105160512, LOC105160513, LOC105160524, LOC105160528, LOC105160535, LOC105160552, LOC105160555, LOC105160556, LOC105160563, LOC105160569, LOC105160570, LOC105160576, LOC105160580, LOC105160584, LOC105160586, LOC105160587, LOC105160588, LOC105160594, LOC105160599, LOC105160611, LOC105160613, LOC105160625, LOC105160644, LOC105160647,
LOC105160655, LOC105160670, LOC105160676, LOC105160677, LOC105160678, LOC105160685, LOC105160688, LOC105160689, LOC105160690, LOC105160703, LOC105160712, LOC105160713, LOC105160725, LOC105160757, LOC105160759, LOC105160765, LOC105160775, LOC105160781, LOC105160792, LOC105160798, LOC105160800, LOC105160806, LOC105160828, LOC105160832, LOC105160838,
LOC105160841, LOC105160852, LOC105160855, LOC105160859, LOC105160862, LOC105160872, LOC105160879, LOC105160880, LOC105160881, LOC105160884, LOC105160885, LOC105160887, LOC105160888, LOC105160890, LOC105160894, LOC105160897, LOC105160898, LOC105160910, LOC105160914, LOC105160924, LOC105160939, LOC105160949, LOC105160951, LOC105160956, LOC105160961,
LOC105160968, LOC105160973, LOC105160979, LOC105160986, LOC105160987, LOC105160989, LOC105160991, LOC105160995, LOC105160998, LOC105161002, LOC105161006, LOC105161017, LOC105161019, LOC105161020, LOC105161022, LOC105161025, LOC105161028, LOC105161030, LOC105161034, LOC105161036, LOC105161040, LOC105161041, LOC105161045, LOC105161058, LOC105161064,
LOC105161067, LOC105161075, LOC105161086, LOC105161087, LOC105161088, LOC105161089, LOC105161094, LOC105161105, LOC105161124, LOC105161125, LOC105161128, LOC105161132, LOC105161134, LOC105161142, LOC105161147, LOC105161148, LOC105161152, LOC105161158, LOC105161159, LOC105161166, LOC105161175, LOC105161178, LOC105161183, LOC105161189, LOC105161192,
LOC105161198, LOC105161201, LOC105161208, LOC105161220, LOC105161222, LOC105161223, LOC105161224, LOC105161226, LOC105161230, LOC105161234, LOC105161237, LOC105161239, LOC105161243, LOC105161245, LOC105161246, LOC105161247, LOC105161251, LOC105161253, LOC105161254, LOC105161266, LOC105161268, LOC105161272, LOC105161274, LOC105161286, LOC105161288,
LOC105161300, LOC105161317, LOC105161318, LOC105161322, LOC105161326, LOC105161328, LOC105161334, LOC105161335, LOC105161344, LOC105161347, LOC105161349, LOC105161351, LOC105161359, LOC105161361, LOC105161362, LOC105161370, LOC105161372, LOC105161376, LOC105161378, LOC105161387, LOC105161389, LOC105161390, LOC105161396, LOC105161404, LOC105161406,
LOC105161423, LOC105161427, LOC105161433, LOC105161434, LOC105161437, LOC105161438, LOC105161440, LOC105161441, LOC105161442, LOC105161451, LOC105161455, LOC105161463, LOC105161479, LOC105161483, LOC105161485, LOC105161487, LOC105161488, LOC105161492, LOC105161498, LOC105161499, LOC105161500, LOC105161504, LOC105161506, LOC105161507, LOC105161509,
LOC105161512, LOC105161516, LOC105161528, LOC105161539, LOC105161543, LOC105161549, LOC105161551, LOC105161560, LOC105161571, LOC105161572, LOC105161579, LOC105161580, LOC105161586, LOC105161590, LOC105161594, LOC105161601, LOC105161602, LOC105161605, LOC105161610, LOC105161618, LOC105161619, LOC105161621, LOC105161631, LOC105161632, LOC105161633,
LOC105161637, LOC105161638, LOC105161639, LOC105161641, LOC105161648, LOC105161649, LOC105161650, LOC105161657, LOC105161660, LOC105161663, LOC105161666, LOC105161685, LOC105161694, LOC105161698, LOC105161703, LOC105161707, LOC105161709, LOC105161715, LOC105161720, LOC105161726, LOC105161729, LOC105161732, LOC105161735, LOC105161741, LOC105161745,
LOC105161746, LOC105161750, LOC105161753, LOC105161756, LOC105161757, LOC105161761, LOC105161767, LOC105161768, LOC105161773, LOC105161780, LOC105161783, LOC105161784, LOC105161786, LOC105161791, LOC105161793, LOC105161800, LOC105161801, LOC105161802, LOC105161805, LOC105161808, LOC105161814, LOC105161822, LOC105161829, LOC105161830, LOC105161836,
LOC105161844, LOC105161847, LOC105161850, LOC105161852, LOC105161859, LOC105161868, LOC105161875, LOC105161879, LOC105161881, LOC105161886, LOC105161896, LOC105161897, LOC105161912, LOC105161931, LOC105161936, LOC105161938, LOC105161943, LOC105161945, LOC105161949, LOC105161950, LOC105161955, LOC105161963, LOC105161969, LOC105161973, LOC105161976,
LOC105161977, LOC105161993, LOC105162008, LOC105162016, LOC105162028, LOC105162029, LOC105162030, LOC105162031, LOC105162041, LOC105162043, LOC105162060, LOC105162065, LOC105162067, LOC105162073, LOC105162074, LOC105162095, LOC105162098, LOC105162101, LOC105162103, LOC105162106, LOC105162107, LOC105162115, LOC105162117, LOC105162121, LOC105162124,
LOC105162125, LOC105162127, LOC105162130, LOC105162133, LOC105162135, LOC105162138, LOC105162140, LOC105162156, LOC105162168, LOC105162169, LOC105162172, LOC105162174, LOC105162175, LOC105162180, LOC105162182, LOC105162186, LOC105162196, LOC105162198, LOC105162207, LOC105162211, LOC105162215, LOC105162216, LOC105162217, LOC105162227, LOC105162235,
LOC105162237, LOC105162238, LOC105162241, LOC105162242, LOC105162245, LOC105162247, LOC105162250, LOC105162251, LOC105162254, LOC105162269, LOC105162275, LOC105162277, LOC105162283, LOC105162287, LOC105162295, LOC105162297, LOC105162299, LOC105162309, LOC105162311, LOC105162315, LOC105162316, LOC105162322, LOC105162328, LOC105162335, LOC105162342,
LOC105162343, LOC105162356, LOC105162364, LOC105162366, LOC105162377, LOC105162386, LOC105162388, LOC105162389, LOC105162391, LOC105162396, LOC105162397, LOC105162402, LOC105162407, LOC105162412, LOC105162413, LOC105162417, LOC105162418, LOC105162420, LOC105162423, LOC105162428, LOC105162429, LOC105162436, LOC105162437, LOC105162438, LOC105162442,
LOC105162444, LOC105162455, LOC105162458, LOC105162469, LOC105162471, LOC105162482, LOC105162487, LOC105162495, LOC105162499, LOC105162504, LOC105162506, LOC105162511, LOC105162513, LOC105162517, LOC105162525, LOC105162527, LOC105162528, LOC105162533, LOC105162535, LOC105162541, LOC105162546, LOC105162550, LOC105162553, LOC105162564, LOC105162569,
LOC105162570, LOC105162587, LOC105162591, LOC105162594, LOC105162601, LOC105162603, LOC105162604, LOC105162609, LOC105162613, LOC105162619, LOC105162621, LOC105162625, LOC105162633, LOC105162635, LOC105162636, LOC105162645, LOC105162647, LOC105162648, LOC105162654, LOC105162659, LOC105162668, LOC105162674, LOC105162679, LOC105162681, LOC105162696,
LOC105162706, LOC105162707, LOC105162708, LOC105162715, LOC105162734, LOC105162741, LOC105162747, LOC105162757, LOC105162758, LOC105162759, LOC105162770, LOC105162776, LOC105162783, LOC105162785, LOC105162787, LOC105162792, LOC105162798, LOC105162802, LOC105162803, LOC105162815, LOC105162816, LOC105162818, LOC105162828, LOC105162831, LOC105162833,
LOC105162848, LOC105162850, LOC105162857, LOC105162859, LOC105162869, LOC105162886, LOC105162893, LOC105162895, LOC105162907, LOC105162910, LOC105162911, LOC105162924, LOC105162930, LOC105162935, LOC105162936, LOC105162941, LOC105162945, LOC105162947, LOC105162948, LOC105162959, LOC105162963, LOC105162969, LOC105162973, LOC105162981, LOC105162983,
LOC105162985, LOC105162989, LOC105162990, LOC105162992, LOC105162993, LOC105162996, LOC105162997, LOC105163001, LOC105163005, LOC105163006, LOC105163008, LOC105163012, LOC105163015, LOC105163021, LOC105163028, LOC105163029, LOC105163035, LOC105163038, LOC105163042, LOC105163044, LOC105163047, LOC105163048, LOC105163051, LOC105163054, LOC105163057,
LOC105163059, LOC105163060, LOC105163061, LOC105163062, LOC105163071, LOC105163079, LOC105163083, LOC105163087, LOC105163091, LOC105163094, LOC105163101, LOC105163107, LOC105163108, LOC105163114, LOC105163117, LOC105163118, LOC105163122, LOC105163129, LOC105163138, LOC105163141, LOC105163145, LOC105163157, LOC105163158, LOC105163161, LOC105163164,
LOC105163166, LOC105163170, LOC105163185, LOC105163186, LOC105163188, LOC105163192, LOC105163194, LOC105163202, LOC105163204, LOC105163209, LOC105163233, LOC105163236, LOC105163238, LOC105163240, LOC105163243, LOC105163244, LOC105163251, LOC105163252, LOC105163253, LOC105163257, LOC105163259, LOC105163261, LOC105163262, LOC105163266, LOC105163267,
LOC105163274, LOC105163284, LOC105163287, LOC105163288, LOC105163291, LOC105163304, LOC105163306, LOC105163309, LOC105163311, LOC105163321, LOC105163324, LOC105163329, LOC105163330, LOC105163331, LOC105163332, LOC105163337, LOC105163338, LOC105163347, LOC105163349, LOC105163350, LOC105163355, LOC105163357, LOC105163360, LOC105163370, LOC105163374,
LOC105163377, LOC105163379, LOC105163386, LOC105163401, LOC105163405, LOC105163406, LOC105163408, LOC105163412, LOC105163421, LOC105163423, LOC105163431, LOC105163433, LOC105163435, LOC105163437, LOC105163438, LOC105163439, LOC105163441, LOC105163443, LOC105163451, LOC105163456, LOC105163466, LOC105163468, LOC105163470, LOC105163477, LOC105163481,
LOC105163485, LOC105163493, LOC105163494, LOC105163495, LOC105163505, LOC105163506, LOC105163509, LOC105163511, LOC105163514, LOC105163519, LOC105163522, LOC105163523, LOC105163530, LOC105163531, LOC105163532, LOC105163540, LOC105163556, LOC105163560, LOC105163564, LOC105163566, LOC105163567, LOC105163574, LOC105163580, LOC105163581, LOC105163585,
LOC105163588, LOC105163591, LOC105163595, LOC105163597, LOC105163599, LOC105163604, LOC105163605, LOC105163607, LOC105163609, LOC105163616, LOC105163626, LOC105163628, LOC105163629, LOC105163635, LOC105163638, LOC105163639, LOC105163641, LOC105163642, LOC105163650, LOC105163660, LOC105163670, LOC105163672, LOC105163673, LOC105163679, LOC105163685,
LOC105163688, LOC105163694, LOC105163695, LOC105163697, LOC105163700, LOC105163713, LOC105163718, LOC105163722, LOC105163733, LOC105163743, LOC105163745, LOC105163756, LOC105163760, LOC105163761, LOC105163770, LOC105163793, LOC105163794, LOC105163799, LOC105163800, LOC105163802, LOC105163803, LOC105163804, LOC105163805, LOC105163816, LOC105163817
